Pathway: Pentose and glucuronate interconversions - Hymenobacter taeanensis
KEGG pathway hts00040
Organism: Hymenobacter taeanensis (Prokaryotes > Bacteria > Bacteroidota > Hymenobacter)
The steps and any description are KEGG's general ones. This genome's genes are matched to them by orthology.
Class: Metabolism > Carbohydrate metabolism

## Galacturonate degradation, bacteria, galacturonate => pyruvate + glyceraldehyde-3P (module M00631, complete in this genome)
(1) D-Galacturonate <=> D-Tagaturonate (R01983, EC 5.3.1.12). Catalysed by glucuronate isomerase: uxaC (HMJ29_14080).
(2) D-Tagaturonate => D-Altronate. D-Altronate + NAD+ <=> D-Tagaturonate + NADH + H+ (R02555, EC 1.1.1.58). Catalysed by tagaturonate reductase: HMJ29_14070.
(3) D-Altronate => 2-Dehydro-3-deoxy-D-gluconate. D-Altronate <=> 2-Dehydro-3-deoxy-D-gluconate + H2O (R01540, EC 4.2.1.7). Catalysed by altronate hydrolase: HMJ29_14075.
(4) 2-Dehydro-3-deoxy-D-gluconate <=> 2-Dehydro-3-deoxy-6-phospho-D-gluconate. ATP + 2-Dehydro-3-deoxy-D-gluconate <=> ADP + 2-Dehydro-3-deoxy-6-phospho-D-gluconate (R01541, EC 2.7.1.45). Catalysed by 2-dehydro-3-deoxygluconokinase: HMJ29_14085.
(5) 2-Dehydro-3-deoxy-6-phospho-D-gluconate <=> Pyruvate + D-Glyceraldehyde 3-phosphate. 2-Dehydro-3-deoxy-6-phospho-D-gluconate <=> D-Glyceraldehyde 3-phosphate + Pyruvate (R05605, EC 4.1.2.14). Catalysed by 2-dehydro-3-deoxyphosphogluconate aldolase / (4S)-4-hydroxy-2-oxoglutarate aldolase: HMJ29_14090.

## Further reactions
  UDP-glucose <=> UDP-glucuronate. UDP-glucose + H2O + 2 NAD+ <=> UDP-glucuronate + 2 NADH + 2 H+ (R00286, EC 1.1.1.22). Catalysed by UDPglucose 6-dehydrogenase: HMJ29_11575.
  beta-D-Glucuronoside => D-Glucuronate. H2O + beta-D-Glucuronoside <=> D-Glucuronate + Alcohol (R01478, EC 3.2.1.31). Catalysed by beta-glucuronidase: HMJ29_15305.
  D-Xylulose <=> D-Xylulose 5-phosphate. ATP + D-Xylulose <=> ADP + D-Xylulose 5-phosphate (R01639, EC 2.7.1.17). Catalysed by xylulokinase: HMJ29_19290.
  Pectin => Pectate. Pectin + n H2O <=> n Methanol + Pectate (R02362, EC 3.1.1.11). Catalysed by pectinesterase: HMJ29_11960, HMJ29_14035.
  D-Glucose 1-phosphate => UDP-glucose. UTP + D-Glucose 1-phosphate <=> Diphosphate + UDP-glucose (R00289, EC 2.7.7.9). Catalysed by UTP--glucose-1-phosphate uridylyltransferase: HMJ29_18135.
  D-Glucuronate <=> D-Fructuronate (R01482, EC 5.3.1.12). Catalysed by glucuronate isomerase: uxaC.
  D-Mannonate <=> 2-Dehydro-3-deoxy-D-gluconate. D-Mannonate <=> 2-Dehydro-3-deoxy-D-gluconate + H2O (R05606, EC 4.2.1.8). Catalysed by mannonate dehydratase: uxuA (HMJ29_13610), uxuA (HMJ29_19365).
  D-Xylose <=> D-Xylulose (R01432, EC 5.3.1.5). Catalysed by xylose isomerase: xylA (HMJ29_19285).
  5-Dehydro-4-deoxy-D-glucuronate <=> (4S)-4,6-Dihydroxy-2,5-dioxohexanoate (R04383, EC 5.3.1.17). Catalysed by 4-deoxy-L-threo-5-hexosulose-uronate ketol-isomerase: kduI (HMJ29_14025).
  4-Deoxy-L-threo-hex-4-enopyranuronate <=> 5-Dehydro-4-deoxy-D-glucuronate (R13196, EC 4.2.99.25). Catalysed by unsaturated pyranuronate lyase: HMJ29_14055.
  2-Dehydro-3-deoxy-D-gluconate <=> (4S)-4,6-Dihydroxy-2,5-dioxohexanoate. 2-Dehydro-3-deoxy-D-gluconate + NAD+ <=> (4S)-4,6-Dihydroxy-2,5-dioxohexanoate + NADH + H+ (R01542, EC 1.1.1.127). Catalysed by 2-dehydro-3-deoxy-D-gluconate 5-dehydrogenase: HMJ29_14020.
  D-Ribulose 5-phosphate <=> D-Xylulose 5-phosphate (R01529, EC 5.1.3.1). Catalysed by ribulose-phosphate 3-epimerase: rpe (HMJ29_17545).
  D-Ribulose <=> D-Ribulose 5-phosphate. ATP + D-Ribulose <=> ADP + D-Ribulose 5-phosphate (R01526, EC 2.7.1.16). Catalysed by L-ribulokinase: HMJ29_15205.
  L-Arabinose <=> L-Ribulose (R01761, EC 5.3.1.4). Catalysed by L-arabinose isomerase: araA (HMJ29_15215).
  L-Ribulose <=> L-Ribulose 5-phosphate. ATP + L-Ribulose <=> ADP + L-Ribulose 5-phosphate (R02439, EC 2.7.1.16). Catalysed by L-ribulokinase: HMJ29_15205.
  L-Ribulose 5-phosphate <=> D-Xylulose 5-phosphate (R05850, EC 5.1.3.4). Catalysed by L-ribulose-5-phosphate 4-epimerase: HMJ29_15210.

## Modules complete in this genome
  Galacturonate degradation, bacteria, galacturonate => pyruvate + glyceraldehyde-3P (M00631)
